Organism: Moraxella catarrhalis BBH18, genome GCF_000092265.1 (Gammaproteobacteria); 3 of 12 orthologous groups of one pathway present.

- MenH, 2-succinyl-6-hydroxy-2,4-cyclohexadiene-1-carboxylate synthase (COG0596; EC 4.2.99.20): MCR_RS03165 (WP_013107836.1, 301 aa), MCR_RS04050 (WP_003658259.1, 329 aa)
  5-enolpyruvoyl-6-hydroxy-2-succinyl-cyclohex-3-ene-1-carboxylate = (1R,6R)-6-hydroxy-2-succinyl-cyclohexa-2,4-diene-1-carboxylate + pyruvate
- MenE/FadK, O-succinylbenzoic acid-CoA ligase (COG0318; EC 6.2.1.26): MCR_RS06275 (WP_003660343.1, 568 aa), MCR_RS06280 (WP_003660344.1, 561 aa)
  2-succinylbenzoate + ATP + CoA = 2-succinylbenzoyl-CoA + AMP + diphosphate
- FadM, 1,4-dihydroxy-2-naphthoyl-CoA hydrolase (COG0824; EC 3.1.2.28): MCR_RS00150 (WP_003662177.1, 158 aa), MCR_RS04635 (WP_003661661.1, 148 aa)
  1,4-dihydroxy-2-naphthoyl-CoA + H2O = 1,4-dihydroxy-2-naphthoate + CoA + H(+)
Not found in this genome: MenF (COG1169), MenD (COG1165), MenC (COG1441), MenB (COG0447), MenA (COG1575), MqnA (COG1427), Add (COG1816), MtnN (COG0775), MqnD (COG2107)

Pathway or system: Menaquinone biosynthesis.
